DTDP-L-rhamnose biosynthesis in Acidihalobacter yilgarnensis

Class: Carbohydrate biosynthesis. Proteins placed by automatic annotation (unreviewed entries).

Member: dTDP-4-dehydrorhamnose 3,5-epimerase (EC 5.1.3.13). Genes: BI364_12445 (A0A1D8IQC9)
  dTDP-4-dehydro-6-deoxy-alpha-D-glucose = dTDP-4-dehydro-beta-L-rhamnose [RHEA:16969]
Member: dTDP-4-dehydrorhamnose reductase (EC 1.1.1.133). Genes: BI364_12440 (A0A1D8IQ85)
  dTDP-beta-L-rhamnose + NADP(+) = dTDP-4-dehydro-beta-L-rhamnose + NADPH + H(+) [RHEA:21796]
